MapMan bin: External stimuli response > salinity > SOS (Salt Overly Sensitive) signalling pathway > SOS3-SOS2 signalling
Species: Beta vulgaris subsp. vulgaris
Database: MapMan bin assignment (MapMan store resource 534)
Identifier: 26.6.1.1
Parent bin: External stimuli response > salinity > SOS (Salt Overly Sensitive) signalling pathway
Child terms with annotated genes: External stimuli response > salinity > SOS (Salt Overly Sensitive) signalling pathway > SOS3-SOS2 signalling > calcium-dependent SOS2 activator (SOS3) (1); External stimuli response > salinity > SOS (Salt Overly Sensitive) signalling pathway > SOS3-SOS2 signalling > protein kinase (SOS2) (2); External stimuli response > salinity > SOS (Salt Overly Sensitive) signalling pathway > SOS3-SOS2 signalling > calcium-dependent regulatory protein (SCaBP8/CBL10) (2)

External stimuli response > salinity > SOS (Salt Overly Sensitive) signalling pathway > SOS3-SOS2 signalling > calcium-dependent SOS2 activator (SOS3) (1):
- bv3_051930_cpmt

External stimuli response > salinity > SOS (Salt Overly Sensitive) signalling pathway > SOS3-SOS2 signalling > protein kinase (SOS2) (2):
- bv1_005170_piut
- bv8_194320_yard

External stimuli response > salinity > SOS (Salt Overly Sensitive) signalling pathway > SOS3-SOS2 signalling > calcium-dependent regulatory protein (SCaBP8/CBL10) (2):
bv_006970_jqxr bv_006980_xepw
